Flavobacterium_frigidarium_S26_bc22_testmultiplegenomes (TheMEMOLab/SalmonMicrobialGenomeAtlas_SMGA): biotin biosynthesis I
Organism: Flavobacterium frigidarium
8 reactions and 9 genes.
The model file names no subsystems; reactions are grouped by the subsystem or pathway that their identifiers have in BiGG, VMH, KEGG or MetaCyc, so a group may be only a fragment of its pathway.

reaction | equation | compartment | EC | gene rule | PMID
R_rxn17731: biotin synthase | 2 S-Adenosyl-L-methionine + L-Cysteine + Dethiobiotin => 2 L-Methionine + L-Alanine + Biotin + 2 5'-Deoxyadenosine | cytosol | 2.8.1.6 | Flavobacterium_frigidarium_S26_bc22__testmultiplegenomes.RAST.CDS.1528 | -
R_rxn47768: 3 oxo glutaryl acp methyl ester synthase | Malonyl-[acyl-carrier protein] + Malonyl-acp-methyl-ester <=> CO2 + ACP + 3-Ketoglutaryl-ACP-methyl-ester | cytosol | - | Flavobacterium_frigidarium_S26_bc22__testmultiplegenomes.RAST.CDS.3245 or (Flavobacterium_frigidarium_S26_bc22__testmultiplegenomes.RAST.CDS.1857 or Flavobacterium_frigidarium_S26_bc22__testmultiplegenomes.RAST.CDS.1531) | -
R_rxn21857: 3 oxo glutaryl acp methyl ester reductase | H+ + NADPH + 3-Ketoglutaryl-ACP-methyl-ester <=> NADP+ + 3-Hydroxyglutaryl-ACP-methyl-ester | cytosol | 1.1.1.100 | Flavobacterium_frigidarium_S26_bc22__testmultiplegenomes.RAST.CDS.56 | -
R_rxn21858: RXN 11477c | 3-Hydroxyglutaryl-ACP-methyl-ester => H2O + Enoylglutaryl-ACP-methyl-esters | cytosol | 4.2.1.59 | Flavobacterium_frigidarium_S26_bc22__testmultiplegenomes.RAST.CDS.3244 or Flavobacterium_frigidarium_S26_bc22__testmultiplegenomes.RAST.CDS.64 | -
R_rxn21859: RXN 11478c | H+ + NADPH + Enoylglutaryl-ACP-methyl-esters <=> NADP+ + Glutaryl-ACP-methyl-esters | cytosol | 1.3.1.10 | Flavobacterium_frigidarium_S26_bc22__testmultiplegenomes.RAST.CDS.2868 or Flavobacterium_frigidarium_S26_bc22__testmultiplegenomes.RAST.CDS.2871 | -
R_rxn21860: RXN 11479c | Malonyl-[acyl-carrier protein] + Glutaryl-ACP-methyl-esters => CO2 + ACP + 3-Ketopimeloyl-ACP-methyl-esters | cytosol | 2.3.1.41 | Flavobacterium_frigidarium_S26_bc22__testmultiplegenomes.RAST.CDS.3245 | -
R_rxn21861: 3 oxo pimeloyl acp methyl ester reductase | H+ + NADPH + 3-Ketopimeloyl-ACP-methyl-esters <=> NADP+ + 3-hydroxypimeloyl-ACP-methyl-esters | cytosol | 1.1.1.100 | Flavobacterium_frigidarium_S26_bc22__testmultiplegenomes.RAST.CDS.56 | -
R_rxn21862: RXN 11481c | 3-hydroxypimeloyl-ACP-methyl-esters => H2O + Enoylpimeloyl-ACP-methyl-esters | cytosol | 4.2.1.59 | Flavobacterium_frigidarium_S26_bc22__testmultiplegenomes.RAST.CDS.64 or Flavobacterium_frigidarium_S26_bc22__testmultiplegenomes.RAST.CDS.3244 | -

Genes: Flavobacterium_frigidarium_S26_bc22__testmultiplegenomes.RAST.CDS.1528, Flavobacterium_frigidarium_S26_bc22__testmultiplegenomes.RAST.CDS.56, Flavobacterium_frigidarium_S26_bc22__testmultiplegenomes.RAST.CDS.3244, Flavobacterium_frigidarium_S26_bc22__testmultiplegenomes.RAST.CDS.64, Flavobacterium_frigidarium_S26_bc22__testmultiplegenomes.RAST.CDS.2868, Flavobacterium_frigidarium_S26_bc22__testmultiplegenomes.RAST.CDS.2871, Flavobacterium_frigidarium_S26_bc22__testmultiplegenomes.RAST.CDS.3245, Flavobacterium_frigidarium_S26_bc22__testmultiplegenomes.RAST.CDS.1857, Flavobacterium_frigidarium_S26_bc22__testmultiplegenomes.RAST.CDS.1531